Organism: Micromonospora acroterricola. Proteins placed by automatic annotation (unreviewed entries).

Sub-pathway: heme O from protoheme
Step 1 of 1: heme o synthase (EC 2.5.1.141). Genes: ctaB (DKT68_23455, A0A317CVB0)
  heme b + (2E,6E)-farnesyl diphosphate + H2O = Fe(II)-heme o + diphosphate [RHEA:28070]

Pathway: heme O biosynthesis (porphyrin-containing compound metabolism) in Micromonospora acroterricola.
